Fatty acid biosynthesis in Drosophila melanogaster

Class: Lipid metabolism. Proteins placed by automatic annotation (unreviewed entries).

Member: 3-hydroxyacyl-[acyl-carrier-protein] dehydratase (EC 4.2.1.59); 3-oxoacyl-[acyl-carrier-protein] reductase (EC 1.1.1.100); beta-ketoacyl-[acyl-carrier-protein] synthase I (EC 2.3.1.41); [acyl-carrier-protein] S-malonyltransferase (EC 2.3.1.39); enoyl-[acyl-carrier-protein] reductase (NADPH, Re-specific) (EC 1.3.1.39); enoyl-[acyl-carrier-protein] reductase (EC 1.3.1.104); oleoyl-[acyl-carrier-protein] hydrolase (EC 3.1.2.14); [acyl-carrier-protein] S-acetyltransferase (EC 2.3.1.38). Genes: FASN1 (CG3523, Q9VQL7)
  a (3R)-hydroxyacyl-[ACP] = a (2E)-enoyl-[ACP] + H2O [RHEA:13097]
  (3R)-hydroxydecanoyl-[ACP] = (2E)-decenoyl-[ACP] + H2O [RHEA:41860]
  a (3R)-hydroxyacyl-[ACP] + NADP(+) = a 3-oxoacyl-[ACP] + NADPH + H(+) [RHEA:17397]
  a fatty acyl-[ACP] + malonyl-[ACP] + H(+) = a 3-oxoacyl-[ACP] + holo-[ACP] + CO2 [RHEA:22836]
  holo-[ACP] + malonyl-CoA = malonyl-[ACP] + CoA [RHEA:41792]
  dodecanoyl-[ACP] + malonyl-[ACP] + H(+) = 3-oxotetradecanoyl-[ACP] + holo-[ACP] + CO2 [RHEA:41884]
  octanoyl-[ACP] + malonyl-[ACP] + H(+) = 3-oxodecanoyl-[ACP] + holo-[ACP] + CO2 [RHEA:41852]
  tetradecanoyl-[ACP] + malonyl-[ACP] + H(+) = 3-oxohexadecanoyl-[ACP] + holo-[ACP] + CO2 [RHEA:41900]
  hexanoyl-[ACP] + malonyl-[ACP] + H(+) = 3-oxooctanoyl-[ACP] + holo-[ACP] + CO2 [RHEA:41836]
  decanoyl-[ACP] + malonyl-[ACP] + H(+) = 3-oxododecanoyl-[ACP] + holo-[ACP] + CO2 [RHEA:41868]
  butanoyl-[ACP] + malonyl-[ACP] + H(+) = 3-oxohexanoyl-[ACP] + holo-[ACP] + CO2 [RHEA:41820]
  a 2,3-saturated acyl-[ACP] + NADP(+) = a (2E)-enoyl-[ACP] + NADPH + H(+) [RHEA:22564]
  (3R)-hydroxyhexadecanoyl-[ACP] = (2E)-hexadecenoyl-[ACP] + H2O [RHEA:41908]
  3-oxobutanoyl-[ACP] + NADPH + H(+) = (3R)-hydroxybutanoyl-[ACP] + NADP(+) [RHEA:41804]
  3-oxohexadecanoyl-[ACP] + NADPH + H(+) = (3R)-hydroxyhexadecanoyl-[ACP] + NADP(+) [RHEA:41904]
  (2E)-butenoyl-[ACP] + NADPH + H(+) = butanoyl-[ACP] + NADP(+) [RHEA:41812]
  (3R)-hydroxydodecanoyl-[ACP] = (2E)-dodecenoyl-[ACP] + H2O [RHEA:41876]
  (3R)-hydroxybutanoyl-[ACP] = (2E)-butenoyl-[ACP] + H2O [RHEA:41808]
  (3R)-hydroxyhexanoyl-[ACP] = (2E)-hexenoyl-[ACP] + H2O [RHEA:41828]
  3-oxodecanoyl-[ACP] + NADPH + H(+) = (3R)-hydroxydecanoyl-[ACP] + NADP(+) [RHEA:41856]
  3-oxooctanoyl-[ACP] + NADPH + H(+) = (3R)-hydroxyoctanoyl-[ACP] + NADP(+) [RHEA:41840]
  (3R)-hydroxyoctanoyl-[ACP] = (2E)-octenoyl-[ACP] + H2O [RHEA:41844]
  (3R)-hydroxytetradecanoyl-[ACP] = (2E)-tetradecenoyl-[ACP] + H2O [RHEA:41892]
  3-oxohexanoyl-[ACP] + NADPH + H(+) = (3R)-hydroxyhexanoyl-[ACP] + NADP(+) [RHEA:41824]
  hexadecanoyl-[ACP] + malonyl-[ACP] + H(+) = 3-oxooctadecanoyl-[ACP] + holo-[ACP] + CO2 [RHEA:41916]
  tetradecanoyl-[ACP] + H2O = tetradecanoate + holo-[ACP] + H(+) [RHEA:30123]
  (2E)-octenoyl-[ACP] + NADPH + H(+) = octanoyl-[ACP] + NADP(+) [RHEA:41848]
  (3R)-hydroxyoctadecanoyl-[ACP] = (2E)-octadecenoyl-[ACP] + H2O [RHEA:41924]
  acetyl-[ACP] + malonyl-[ACP] + H(+) = 3-oxobutanoyl-[ACP] + holo-[ACP] + CO2 [RHEA:41800]
  3-oxotetradecanoyl-[ACP] + NADPH + H(+) = (3R)-hydroxytetradecanoyl-[ACP] + NADP(+) [RHEA:41888]
  (2E)-tetradecenoyl-[ACP] + NADPH + H(+) = tetradecanoyl-[ACP] + NADP(+) [RHEA:41896]
  3-oxododecanoyl-[ACP] + NADPH + H(+) = (3R)-hydroxydodecanoyl-[ACP] + NADP(+) [RHEA:41872]
  (2E)-octadecenoyl-[ACP] + NADPH + H(+) = octadecanoyl-[ACP] + NADP(+) [RHEA:41928]
  holo-[ACP] + acetyl-CoA = acetyl-[ACP] + CoA [RHEA:41788]
  hexadecanoyl-[ACP] + H2O = hexadecanoate + holo-[ACP] + H(+) [RHEA:41932]
  3-oxooctadecanoyl-[ACP] + NADPH + H(+) = (3R)-hydroxyoctadecanoyl-[ACP] + NADP(+) [RHEA:41920]
  (2E)-hexenoyl-[ACP] + NADPH + H(+) = hexanoyl-[ACP] + NADP(+) [RHEA:41832]
  (2E)-hexadecenoyl-[ACP] + NADPH + H(+) = hexadecanoyl-[ACP] + NADP(+) [RHEA:41912]
  (2E)-decenoyl-[ACP] + NADPH + H(+) = decanoyl-[ACP] + NADP(+) [RHEA:41864]
  (2E)-dodecenoyl-[ACP] + NADPH + H(+) = dodecanoyl-[ACP] + NADP(+) [RHEA:41880]
Member: 3-hydroxyacyl-[acyl-carrier-protein] dehydratase (EC 4.2.1.59); 3-oxoacyl-[acyl-carrier-protein] reductase (EC 1.1.1.100); beta-ketoacyl-[acyl-carrier-protein] synthase I (EC 2.3.1.41); [acyl-carrier-protein] S-malonyltransferase (EC 2.3.1.39); enoyl-[acyl-carrier-protein] reductase (NADPH, Re-specific) (EC 1.3.1.39); enoyl-[acyl-carrier-protein] reductase (EC 1.3.1.104); oleoyl-[acyl-carrier-protein] hydrolase (EC 3.1.2.14); [acyl-carrier-protein] S-acetyltransferase (EC 2.3.1.38). Genes: FASN1 (CG3523, B7Z001)
  a (3R)-hydroxyacyl-[ACP] = a (2E)-enoyl-[ACP] + H2O [RHEA:13097]
  (3R)-hydroxydecanoyl-[ACP] = (2E)-decenoyl-[ACP] + H2O [RHEA:41860]
  a (3R)-hydroxyacyl-[ACP] + NADP(+) = a 3-oxoacyl-[ACP] + NADPH + H(+) [RHEA:17397]
  a fatty acyl-[ACP] + malonyl-[ACP] + H(+) = a 3-oxoacyl-[ACP] + holo-[ACP] + CO2 [RHEA:22836]
  holo-[ACP] + malonyl-CoA = malonyl-[ACP] + CoA [RHEA:41792]
  tetradecanoyl-[ACP] + malonyl-[ACP] + H(+) = 3-oxohexadecanoyl-[ACP] + holo-[ACP] + CO2 [RHEA:41900]
  hexanoyl-[ACP] + malonyl-[ACP] + H(+) = 3-oxooctanoyl-[ACP] + holo-[ACP] + CO2 [RHEA:41836]
  decanoyl-[ACP] + malonyl-[ACP] + H(+) = 3-oxododecanoyl-[ACP] + holo-[ACP] + CO2 [RHEA:41868]
  dodecanoyl-[ACP] + malonyl-[ACP] + H(+) = 3-oxotetradecanoyl-[ACP] + holo-[ACP] + CO2 [RHEA:41884]
  octanoyl-[ACP] + malonyl-[ACP] + H(+) = 3-oxodecanoyl-[ACP] + holo-[ACP] + CO2 [RHEA:41852]
  butanoyl-[ACP] + malonyl-[ACP] + H(+) = 3-oxohexanoyl-[ACP] + holo-[ACP] + CO2 [RHEA:41820]
  a 2,3-saturated acyl-[ACP] + NADP(+) = a (2E)-enoyl-[ACP] + NADPH + H(+) [RHEA:22564]
  (3R)-hydroxyhexadecanoyl-[ACP] = (2E)-hexadecenoyl-[ACP] + H2O [RHEA:41908]
  (3R)-hydroxyhexanoyl-[ACP] = (2E)-hexenoyl-[ACP] + H2O [RHEA:41828]
  3-oxodecanoyl-[ACP] + NADPH + H(+) = (3R)-hydroxydecanoyl-[ACP] + NADP(+) [RHEA:41856]
  (2E)-butenoyl-[ACP] + NADPH + H(+) = butanoyl-[ACP] + NADP(+) [RHEA:41812]
  3-oxooctanoyl-[ACP] + NADPH + H(+) = (3R)-hydroxyoctanoyl-[ACP] + NADP(+) [RHEA:41840]
  3-oxohexanoyl-[ACP] + NADPH + H(+) = (3R)-hydroxyhexanoyl-[ACP] + NADP(+) [RHEA:41824]
  hexadecanoyl-[ACP] + malonyl-[ACP] + H(+) = 3-oxooctadecanoyl-[ACP] + holo-[ACP] + CO2 [RHEA:41916]
  (3R)-hydroxytetradecanoyl-[ACP] = (2E)-tetradecenoyl-[ACP] + H2O [RHEA:41892]
  (3R)-hydroxydodecanoyl-[ACP] = (2E)-dodecenoyl-[ACP] + H2O [RHEA:41876]
  (3R)-hydroxyoctanoyl-[ACP] = (2E)-octenoyl-[ACP] + H2O [RHEA:41844]
  3-oxohexadecanoyl-[ACP] + NADPH + H(+) = (3R)-hydroxyhexadecanoyl-[ACP] + NADP(+) [RHEA:41904]
  (3R)-hydroxybutanoyl-[ACP] = (2E)-butenoyl-[ACP] + H2O [RHEA:41808]
  3-oxobutanoyl-[ACP] + NADPH + H(+) = (3R)-hydroxybutanoyl-[ACP] + NADP(+) [RHEA:41804]
  3-oxooctadecanoyl-[ACP] + NADPH + H(+) = (3R)-hydroxyoctadecanoyl-[ACP] + NADP(+) [RHEA:41920]
  tetradecanoyl-[ACP] + H2O = tetradecanoate + holo-[ACP] + H(+) [RHEA:30123]
  hexadecanoyl-[ACP] + H2O = hexadecanoate + holo-[ACP] + H(+) [RHEA:41932]
  (2E)-octenoyl-[ACP] + NADPH + H(+) = octanoyl-[ACP] + NADP(+) [RHEA:41848]
  (3R)-hydroxyoctadecanoyl-[ACP] = (2E)-octadecenoyl-[ACP] + H2O [RHEA:41924]
  holo-[ACP] + acetyl-CoA = acetyl-[ACP] + CoA [RHEA:41788]
  (2E)-decenoyl-[ACP] + NADPH + H(+) = decanoyl-[ACP] + NADP(+) [RHEA:41864]
  (2E)-dodecenoyl-[ACP] + NADPH + H(+) = dodecanoyl-[ACP] + NADP(+) [RHEA:41880]
  acetyl-[ACP] + malonyl-[ACP] + H(+) = 3-oxobutanoyl-[ACP] + holo-[ACP] + CO2 [RHEA:41800]
  3-oxotetradecanoyl-[ACP] + NADPH + H(+) = (3R)-hydroxytetradecanoyl-[ACP] + NADP(+) [RHEA:41888]
  (2E)-tetradecenoyl-[ACP] + NADPH + H(+) = tetradecanoyl-[ACP] + NADP(+) [RHEA:41896]
  (2E)-hexenoyl-[ACP] + NADPH + H(+) = hexanoyl-[ACP] + NADP(+) [RHEA:41832]
  (2E)-hexadecenoyl-[ACP] + NADPH + H(+) = hexadecanoyl-[ACP] + NADP(+) [RHEA:41912]
  3-oxododecanoyl-[ACP] + NADPH + H(+) = (3R)-hydroxydodecanoyl-[ACP] + NADP(+) [RHEA:41872]
  (2E)-octadecenoyl-[ACP] + NADPH + H(+) = octadecanoyl-[ACP] + NADP(+) [RHEA:41928]
Member: 3-hydroxyacyl-[acyl-carrier-protein] dehydratase (EC 4.2.1.59); 3-oxoacyl-[acyl-carrier-protein] reductase (EC 1.1.1.100); beta-ketoacyl-[acyl-carrier-protein] synthase I (EC 2.3.1.41); enoyl-[acyl-carrier-protein] reductase (NADPH, Re-specific) (EC 1.3.1.39); enoyl-[acyl-carrier-protein] reductase (EC 1.3.1.104); [acyl-carrier-protein] S-acetyltransferase (EC 2.3.1.38); oleoyl-[acyl-carrier-protein] hydrolase (EC 3.1.2.14). Genes: FASN2 (CG3524, Q9VQL6)
  a (3R)-hydroxyacyl-[ACP] = a (2E)-enoyl-[ACP] + H2O [RHEA:13097]
  (3R)-hydroxydecanoyl-[ACP] = (2E)-decenoyl-[ACP] + H2O [RHEA:41860]
  a (3R)-hydroxyacyl-[ACP] + NADP(+) = a 3-oxoacyl-[ACP] + NADPH + H(+) [RHEA:17397]
  a fatty acyl-[ACP] + malonyl-[ACP] + H(+) = a 3-oxoacyl-[ACP] + holo-[ACP] + CO2 [RHEA:22836]
  octanoyl-[ACP] + malonyl-[ACP] + H(+) = 3-oxodecanoyl-[ACP] + holo-[ACP] + CO2 [RHEA:41852]
  decanoyl-[ACP] + malonyl-[ACP] + H(+) = 3-oxododecanoyl-[ACP] + holo-[ACP] + CO2 [RHEA:41868]
  dodecanoyl-[ACP] + malonyl-[ACP] + H(+) = 3-oxotetradecanoyl-[ACP] + holo-[ACP] + CO2 [RHEA:41884]
  hexanoyl-[ACP] + malonyl-[ACP] + H(+) = 3-oxooctanoyl-[ACP] + holo-[ACP] + CO2 [RHEA:41836]
  tetradecanoyl-[ACP] + malonyl-[ACP] + H(+) = 3-oxohexadecanoyl-[ACP] + holo-[ACP] + CO2 [RHEA:41900]
  butanoyl-[ACP] + malonyl-[ACP] + H(+) = 3-oxohexanoyl-[ACP] + holo-[ACP] + CO2 [RHEA:41820]
  a 2,3-saturated acyl-[ACP] + NADP(+) = a (2E)-enoyl-[ACP] + NADPH + H(+) [RHEA:22564]
  (3R)-hydroxyhexadecanoyl-[ACP] = (2E)-hexadecenoyl-[ACP] + H2O [RHEA:41908]
  (3R)-hydroxyoctanoyl-[ACP] = (2E)-octenoyl-[ACP] + H2O [RHEA:41844]
  3-oxohexadecanoyl-[ACP] + NADPH + H(+) = (3R)-hydroxyhexadecanoyl-[ACP] + NADP(+) [RHEA:41904]
  (3R)-hydroxydodecanoyl-[ACP] = (2E)-dodecenoyl-[ACP] + H2O [RHEA:41876]
  (2E)-butenoyl-[ACP] + NADPH + H(+) = butanoyl-[ACP] + NADP(+) [RHEA:41812]
  3-oxohexanoyl-[ACP] + NADPH + H(+) = (3R)-hydroxyhexanoyl-[ACP] + NADP(+) [RHEA:41824]
  hexadecanoyl-[ACP] + malonyl-[ACP] + H(+) = 3-oxooctadecanoyl-[ACP] + holo-[ACP] + CO2 [RHEA:41916]
  (3R)-hydroxybutanoyl-[ACP] = (2E)-butenoyl-[ACP] + H2O [RHEA:41808]
  3-oxobutanoyl-[ACP] + NADPH + H(+) = (3R)-hydroxybutanoyl-[ACP] + NADP(+) [RHEA:41804]
  (3R)-hydroxytetradecanoyl-[ACP] = (2E)-tetradecenoyl-[ACP] + H2O [RHEA:41892]
  (3R)-hydroxyhexanoyl-[ACP] = (2E)-hexenoyl-[ACP] + H2O [RHEA:41828]
  3-oxodecanoyl-[ACP] + NADPH + H(+) = (3R)-hydroxydecanoyl-[ACP] + NADP(+) [RHEA:41856]
  3-oxooctanoyl-[ACP] + NADPH + H(+) = (3R)-hydroxyoctanoyl-[ACP] + NADP(+) [RHEA:41840]
  (2E)-decenoyl-[ACP] + NADPH + H(+) = decanoyl-[ACP] + NADP(+) [RHEA:41864]
  (2E)-dodecenoyl-[ACP] + NADPH + H(+) = dodecanoyl-[ACP] + NADP(+) [RHEA:41880]
  3-oxooctadecanoyl-[ACP] + NADPH + H(+) = (3R)-hydroxyoctadecanoyl-[ACP] + NADP(+) [RHEA:41920]
  holo-[ACP] + acetyl-CoA = acetyl-[ACP] + CoA [RHEA:41788]
  3-oxododecanoyl-[ACP] + NADPH + H(+) = (3R)-hydroxydodecanoyl-[ACP] + NADP(+) [RHEA:41872]
  (2E)-octadecenoyl-[ACP] + NADPH + H(+) = octadecanoyl-[ACP] + NADP(+) [RHEA:41928]
  (2E)-tetradecenoyl-[ACP] + NADPH + H(+) = tetradecanoyl-[ACP] + NADP(+) [RHEA:41896]
  (2E)-hexenoyl-[ACP] + NADPH + H(+) = hexanoyl-[ACP] + NADP(+) [RHEA:41832]
  (2E)-hexadecenoyl-[ACP] + NADPH + H(+) = hexadecanoyl-[ACP] + NADP(+) [RHEA:41912]
  acetyl-[ACP] + malonyl-[ACP] + H(+) = 3-oxobutanoyl-[ACP] + holo-[ACP] + CO2 [RHEA:41800]
  3-oxotetradecanoyl-[ACP] + NADPH + H(+) = (3R)-hydroxytetradecanoyl-[ACP] + NADP(+) [RHEA:41888]
  hexadecanoyl-[ACP] + H2O = hexadecanoate + holo-[ACP] + H(+) [RHEA:41932]
  (2E)-octenoyl-[ACP] + NADPH + H(+) = octanoyl-[ACP] + NADP(+) [RHEA:41848]
  (3R)-hydroxyoctadecanoyl-[ACP] = (2E)-octadecenoyl-[ACP] + H2O [RHEA:41924]
  tetradecanoyl-[ACP] + H2O = tetradecanoate + holo-[ACP] + H(+) [RHEA:30123]
Member: 3-hydroxyacyl-[acyl-carrier-protein] dehydratase (EC 4.2.1.59); 3-oxoacyl-[acyl-carrier-protein] reductase (EC 1.1.1.100); beta-ketoacyl-[acyl-carrier-protein] synthase I (EC 2.3.1.41); enoyl-[acyl-carrier-protein] reductase (NADPH, Re-specific) (EC 1.3.1.39); enoyl-[acyl-carrier-protein] reductase (EC 1.3.1.104); oleoyl-[acyl-carrier-protein] hydrolase (EC 3.1.2.14); [acyl-carrier-protein] S-acetyltransferase (EC 2.3.1.38). Genes: CG3523-RA (B6IDT3)
  a (3R)-hydroxyacyl-[ACP] = a (2E)-enoyl-[ACP] + H2O [RHEA:13097]
  (3R)-hydroxydecanoyl-[ACP] = (2E)-decenoyl-[ACP] + H2O [RHEA:41860]
  a (3R)-hydroxyacyl-[ACP] + NADP(+) = a 3-oxoacyl-[ACP] + NADPH + H(+) [RHEA:17397]
  a fatty acyl-[ACP] + malonyl-[ACP] + H(+) = a 3-oxoacyl-[ACP] + holo-[ACP] + CO2 [RHEA:22836]
  octanoyl-[ACP] + malonyl-[ACP] + H(+) = 3-oxodecanoyl-[ACP] + holo-[ACP] + CO2 [RHEA:41852]
  dodecanoyl-[ACP] + malonyl-[ACP] + H(+) = 3-oxotetradecanoyl-[ACP] + holo-[ACP] + CO2 [RHEA:41884]
  decanoyl-[ACP] + malonyl-[ACP] + H(+) = 3-oxododecanoyl-[ACP] + holo-[ACP] + CO2 [RHEA:41868]
  hexanoyl-[ACP] + malonyl-[ACP] + H(+) = 3-oxooctanoyl-[ACP] + holo-[ACP] + CO2 [RHEA:41836]
  tetradecanoyl-[ACP] + malonyl-[ACP] + H(+) = 3-oxohexadecanoyl-[ACP] + holo-[ACP] + CO2 [RHEA:41900]
  butanoyl-[ACP] + malonyl-[ACP] + H(+) = 3-oxohexanoyl-[ACP] + holo-[ACP] + CO2 [RHEA:41820]
  a 2,3-saturated acyl-[ACP] + NADP(+) = a (2E)-enoyl-[ACP] + NADPH + H(+) [RHEA:22564]
  (3R)-hydroxyhexadecanoyl-[ACP] = (2E)-hexadecenoyl-[ACP] + H2O [RHEA:41908]
  3-oxobutanoyl-[ACP] + NADPH + H(+) = (3R)-hydroxybutanoyl-[ACP] + NADP(+) [RHEA:41804]
  (3R)-hydroxyoctanoyl-[ACP] = (2E)-octenoyl-[ACP] + H2O [RHEA:41844]
  3-oxohexadecanoyl-[ACP] + NADPH + H(+) = (3R)-hydroxyhexadecanoyl-[ACP] + NADP(+) [RHEA:41904]
  (3R)-hydroxydodecanoyl-[ACP] = (2E)-dodecenoyl-[ACP] + H2O [RHEA:41876]
  3-oxooctanoyl-[ACP] + NADPH + H(+) = (3R)-hydroxyoctanoyl-[ACP] + NADP(+) [RHEA:41840]
  (3R)-hydroxybutanoyl-[ACP] = (2E)-butenoyl-[ACP] + H2O [RHEA:41808]
  (2E)-butenoyl-[ACP] + NADPH + H(+) = butanoyl-[ACP] + NADP(+) [RHEA:41812]
  3-oxohexanoyl-[ACP] + NADPH + H(+) = (3R)-hydroxyhexanoyl-[ACP] + NADP(+) [RHEA:41824]
  hexadecanoyl-[ACP] + malonyl-[ACP] + H(+) = 3-oxooctadecanoyl-[ACP] + holo-[ACP] + CO2 [RHEA:41916]
  (3R)-hydroxytetradecanoyl-[ACP] = (2E)-tetradecenoyl-[ACP] + H2O [RHEA:41892]
  (3R)-hydroxyhexanoyl-[ACP] = (2E)-hexenoyl-[ACP] + H2O [RHEA:41828]
  3-oxodecanoyl-[ACP] + NADPH + H(+) = (3R)-hydroxydecanoyl-[ACP] + NADP(+) [RHEA:41856]
  acetyl-[ACP] + malonyl-[ACP] + H(+) = 3-oxobutanoyl-[ACP] + holo-[ACP] + CO2 [RHEA:41800]
  3-oxotetradecanoyl-[ACP] + NADPH + H(+) = (3R)-hydroxytetradecanoyl-[ACP] + NADP(+) [RHEA:41888]
  (2E)-decenoyl-[ACP] + NADPH + H(+) = decanoyl-[ACP] + NADP(+) [RHEA:41864]
  (2E)-dodecenoyl-[ACP] + NADPH + H(+) = dodecanoyl-[ACP] + NADP(+) [RHEA:41880]
  (2E)-tetradecenoyl-[ACP] + NADPH + H(+) = tetradecanoyl-[ACP] + NADP(+) [RHEA:41896]
  (2E)-octadecenoyl-[ACP] + NADPH + H(+) = octadecanoyl-[ACP] + NADP(+) [RHEA:41928]
  hexadecanoyl-[ACP] + H2O = hexadecanoate + holo-[ACP] + H(+) [RHEA:41932]
  3-oxododecanoyl-[ACP] + NADPH + H(+) = (3R)-hydroxydodecanoyl-[ACP] + NADP(+) [RHEA:41872]
  (2E)-hexenoyl-[ACP] + NADPH + H(+) = hexanoyl-[ACP] + NADP(+) [RHEA:41832]
  (2E)-hexadecenoyl-[ACP] + NADPH + H(+) = hexadecanoyl-[ACP] + NADP(+) [RHEA:41912]
  holo-[ACP] + acetyl-CoA = acetyl-[ACP] + CoA [RHEA:41788]
  3-oxooctadecanoyl-[ACP] + NADPH + H(+) = (3R)-hydroxyoctadecanoyl-[ACP] + NADP(+) [RHEA:41920]
  (2E)-octenoyl-[ACP] + NADPH + H(+) = octanoyl-[ACP] + NADP(+) [RHEA:41848]
  (3R)-hydroxyoctadecanoyl-[ACP] = (2E)-octadecenoyl-[ACP] + H2O [RHEA:41924]
  tetradecanoyl-[ACP] + H2O = tetradecanoate + holo-[ACP] + H(+) [RHEA:30123]
Member: 3-hydroxyacyl-[acyl-carrier-protein] dehydratase (EC 4.2.1.59); 3-oxoacyl-[acyl-carrier-protein] reductase (EC 1.1.1.100); beta-ketoacyl-[acyl-carrier-protein] synthase I (EC 2.3.1.41); enoyl-[acyl-carrier-protein] reductase (NADPH, Re-specific) (EC 1.3.1.39); enoyl-[acyl-carrier-protein] reductase (EC 1.3.1.104); [acyl-carrier-protein] S-acetyltransferase (EC 2.3.1.38); oleoyl-[acyl-carrier-protein] hydrolase (EC 3.1.2.14). Genes: FASN3 (CG17374, Q7PLB8)
  a (3R)-hydroxyacyl-[ACP] = a (2E)-enoyl-[ACP] + H2O [RHEA:13097]
  (3R)-hydroxydecanoyl-[ACP] = (2E)-decenoyl-[ACP] + H2O [RHEA:41860]
  a (3R)-hydroxyacyl-[ACP] + NADP(+) = a 3-oxoacyl-[ACP] + NADPH + H(+) [RHEA:17397]
  a fatty acyl-[ACP] + malonyl-[ACP] + H(+) = a 3-oxoacyl-[ACP] + holo-[ACP] + CO2 [RHEA:22836]
  octanoyl-[ACP] + malonyl-[ACP] + H(+) = 3-oxodecanoyl-[ACP] + holo-[ACP] + CO2 [RHEA:41852]
  tetradecanoyl-[ACP] + malonyl-[ACP] + H(+) = 3-oxohexadecanoyl-[ACP] + holo-[ACP] + CO2 [RHEA:41900]
  decanoyl-[ACP] + malonyl-[ACP] + H(+) = 3-oxododecanoyl-[ACP] + holo-[ACP] + CO2 [RHEA:41868]
  dodecanoyl-[ACP] + malonyl-[ACP] + H(+) = 3-oxotetradecanoyl-[ACP] + holo-[ACP] + CO2 [RHEA:41884]
  hexanoyl-[ACP] + malonyl-[ACP] + H(+) = 3-oxooctanoyl-[ACP] + holo-[ACP] + CO2 [RHEA:41836]
  butanoyl-[ACP] + malonyl-[ACP] + H(+) = 3-oxohexanoyl-[ACP] + holo-[ACP] + CO2 [RHEA:41820]
  a 2,3-saturated acyl-[ACP] + NADP(+) = a (2E)-enoyl-[ACP] + NADPH + H(+) [RHEA:22564]
  (3R)-hydroxyhexadecanoyl-[ACP] = (2E)-hexadecenoyl-[ACP] + H2O [RHEA:41908]
  (3R)-hydroxytetradecanoyl-[ACP] = (2E)-tetradecenoyl-[ACP] + H2O [RHEA:41892]
  (3R)-hydroxyhexanoyl-[ACP] = (2E)-hexenoyl-[ACP] + H2O [RHEA:41828]
  3-oxodecanoyl-[ACP] + NADPH + H(+) = (3R)-hydroxydecanoyl-[ACP] + NADP(+) [RHEA:41856]
  (2E)-butenoyl-[ACP] + NADPH + H(+) = butanoyl-[ACP] + NADP(+) [RHEA:41812]
  3-oxooctanoyl-[ACP] + NADPH + H(+) = (3R)-hydroxyoctanoyl-[ACP] + NADP(+) [RHEA:41840]
  3-oxohexanoyl-[ACP] + NADPH + H(+) = (3R)-hydroxyhexanoyl-[ACP] + NADP(+) [RHEA:41824]
  hexadecanoyl-[ACP] + malonyl-[ACP] + H(+) = 3-oxooctadecanoyl-[ACP] + holo-[ACP] + CO2 [RHEA:41916]
  (3R)-hydroxydodecanoyl-[ACP] = (2E)-dodecenoyl-[ACP] + H2O [RHEA:41876]
  (3R)-hydroxybutanoyl-[ACP] = (2E)-butenoyl-[ACP] + H2O [RHEA:41808]
  3-oxobutanoyl-[ACP] + NADPH + H(+) = (3R)-hydroxybutanoyl-[ACP] + NADP(+) [RHEA:41804]
  (3R)-hydroxyoctanoyl-[ACP] = (2E)-octenoyl-[ACP] + H2O [RHEA:41844]
  3-oxohexadecanoyl-[ACP] + NADPH + H(+) = (3R)-hydroxyhexadecanoyl-[ACP] + NADP(+) [RHEA:41904]
  holo-[ACP] + acetyl-CoA = acetyl-[ACP] + CoA [RHEA:41788]
  3-oxooctadecanoyl-[ACP] + NADPH + H(+) = (3R)-hydroxyoctadecanoyl-[ACP] + NADP(+) [RHEA:41920]
  tetradecanoyl-[ACP] + H2O = tetradecanoate + holo-[ACP] + H(+) [RHEA:30123]
  (2E)-hexenoyl-[ACP] + NADPH + H(+) = hexanoyl-[ACP] + NADP(+) [RHEA:41832]
  (2E)-hexadecenoyl-[ACP] + NADPH + H(+) = hexadecanoyl-[ACP] + NADP(+) [RHEA:41912]
  acetyl-[ACP] + malonyl-[ACP] + H(+) = 3-oxobutanoyl-[ACP] + holo-[ACP] + CO2 [RHEA:41800]
  3-oxotetradecanoyl-[ACP] + NADPH + H(+) = (3R)-hydroxytetradecanoyl-[ACP] + NADP(+) [RHEA:41888]
  (2E)-decenoyl-[ACP] + NADPH + H(+) = decanoyl-[ACP] + NADP(+) [RHEA:41864]
  (2E)-dodecenoyl-[ACP] + NADPH + H(+) = dodecanoyl-[ACP] + NADP(+) [RHEA:41880]
  3-oxododecanoyl-[ACP] + NADPH + H(+) = (3R)-hydroxydodecanoyl-[ACP] + NADP(+) [RHEA:41872]
  (2E)-octadecenoyl-[ACP] + NADPH + H(+) = octadecanoyl-[ACP] + NADP(+) [RHEA:41928]
  (2E)-octenoyl-[ACP] + NADPH + H(+) = octanoyl-[ACP] + NADP(+) [RHEA:41848]
  (3R)-hydroxyoctadecanoyl-[ACP] = (2E)-octadecenoyl-[ACP] + H2O [RHEA:41924]
  hexadecanoyl-[ACP] + H2O = hexadecanoate + holo-[ACP] + H(+) [RHEA:41932]
  (2E)-tetradecenoyl-[ACP] + NADPH + H(+) = tetradecanoyl-[ACP] + NADP(+) [RHEA:41896]
Member: 3-hydroxyacyl-[acyl-carrier-protein] dehydratase (EC 4.2.1.59); 3-oxoacyl-[acyl-carrier-protein] reductase (EC 1.1.1.100); beta-ketoacyl-[acyl-carrier-protein] synthase I (EC 2.3.1.41); enoyl-[acyl-carrier-protein] reductase (NADPH, Re-specific) (EC 1.3.1.39); enoyl-[acyl-carrier-protein] reductase (EC 1.3.1.104); oleoyl-[acyl-carrier-protein] hydrolase (EC 3.1.2.14); [acyl-carrier-protein] S-acetyltransferase (EC 2.3.1.38). Genes: FASN2 (CG3524, M9PB21)
  a (3R)-hydroxyacyl-[ACP] = a (2E)-enoyl-[ACP] + H2O [RHEA:13097]
  (3R)-hydroxydecanoyl-[ACP] = (2E)-decenoyl-[ACP] + H2O [RHEA:41860]
  a (3R)-hydroxyacyl-[ACP] + NADP(+) = a 3-oxoacyl-[ACP] + NADPH + H(+) [RHEA:17397]
  a fatty acyl-[ACP] + malonyl-[ACP] + H(+) = a 3-oxoacyl-[ACP] + holo-[ACP] + CO2 [RHEA:22836]
  dodecanoyl-[ACP] + malonyl-[ACP] + H(+) = 3-oxotetradecanoyl-[ACP] + holo-[ACP] + CO2 [RHEA:41884]
  tetradecanoyl-[ACP] + malonyl-[ACP] + H(+) = 3-oxohexadecanoyl-[ACP] + holo-[ACP] + CO2 [RHEA:41900]
  hexanoyl-[ACP] + malonyl-[ACP] + H(+) = 3-oxooctanoyl-[ACP] + holo-[ACP] + CO2 [RHEA:41836]
  decanoyl-[ACP] + malonyl-[ACP] + H(+) = 3-oxododecanoyl-[ACP] + holo-[ACP] + CO2 [RHEA:41868]
  octanoyl-[ACP] + malonyl-[ACP] + H(+) = 3-oxodecanoyl-[ACP] + holo-[ACP] + CO2 [RHEA:41852]
  butanoyl-[ACP] + malonyl-[ACP] + H(+) = 3-oxohexanoyl-[ACP] + holo-[ACP] + CO2 [RHEA:41820]
  a 2,3-saturated acyl-[ACP] + NADP(+) = a (2E)-enoyl-[ACP] + NADPH + H(+) [RHEA:22564]
  (3R)-hydroxyhexadecanoyl-[ACP] = (2E)-hexadecenoyl-[ACP] + H2O [RHEA:41908]
  (3R)-hydroxydodecanoyl-[ACP] = (2E)-dodecenoyl-[ACP] + H2O [RHEA:41876]
  3-oxohexadecanoyl-[ACP] + NADPH + H(+) = (3R)-hydroxyhexadecanoyl-[ACP] + NADP(+) [RHEA:41904]
  (3R)-hydroxyoctanoyl-[ACP] = (2E)-octenoyl-[ACP] + H2O [RHEA:41844]
  3-oxobutanoyl-[ACP] + NADPH + H(+) = (3R)-hydroxybutanoyl-[ACP] + NADP(+) [RHEA:41804]
  (3R)-hydroxyhexanoyl-[ACP] = (2E)-hexenoyl-[ACP] + H2O [RHEA:41828]
  3-oxodecanoyl-[ACP] + NADPH + H(+) = (3R)-hydroxydecanoyl-[ACP] + NADP(+) [RHEA:41856]
  3-oxohexanoyl-[ACP] + NADPH + H(+) = (3R)-hydroxyhexanoyl-[ACP] + NADP(+) [RHEA:41824]
  hexadecanoyl-[ACP] + malonyl-[ACP] + H(+) = 3-oxooctadecanoyl-[ACP] + holo-[ACP] + CO2 [RHEA:41916]
  (3R)-hydroxybutanoyl-[ACP] = (2E)-butenoyl-[ACP] + H2O [RHEA:41808]
  (3R)-hydroxytetradecanoyl-[ACP] = (2E)-tetradecenoyl-[ACP] + H2O [RHEA:41892]
  (2E)-butenoyl-[ACP] + NADPH + H(+) = butanoyl-[ACP] + NADP(+) [RHEA:41812]
  3-oxooctanoyl-[ACP] + NADPH + H(+) = (3R)-hydroxyoctanoyl-[ACP] + NADP(+) [RHEA:41840]
  (2E)-decenoyl-[ACP] + NADPH + H(+) = decanoyl-[ACP] + NADP(+) [RHEA:41864]
  (2E)-dodecenoyl-[ACP] + NADPH + H(+) = dodecanoyl-[ACP] + NADP(+) [RHEA:41880]
  acetyl-[ACP] + malonyl-[ACP] + H(+) = 3-oxobutanoyl-[ACP] + holo-[ACP] + CO2 [RHEA:41800]
  3-oxotetradecanoyl-[ACP] + NADPH + H(+) = (3R)-hydroxytetradecanoyl-[ACP] + NADP(+) [RHEA:41888]
  (2E)-tetradecenoyl-[ACP] + NADPH + H(+) = tetradecanoyl-[ACP] + NADP(+) [RHEA:41896]
  hexadecanoyl-[ACP] + H2O = hexadecanoate + holo-[ACP] + H(+) [RHEA:41932]
  (2E)-octadecenoyl-[ACP] + NADPH + H(+) = octadecanoyl-[ACP] + NADP(+) [RHEA:41928]
  3-oxooctadecanoyl-[ACP] + NADPH + H(+) = (3R)-hydroxyoctadecanoyl-[ACP] + NADP(+) [RHEA:41920]
  3-oxododecanoyl-[ACP] + NADPH + H(+) = (3R)-hydroxydodecanoyl-[ACP] + NADP(+) [RHEA:41872]
  holo-[ACP] + acetyl-CoA = acetyl-[ACP] + CoA [RHEA:41788]
  (2E)-octenoyl-[ACP] + NADPH + H(+) = octanoyl-[ACP] + NADP(+) [RHEA:41848]
  (3R)-hydroxyoctadecanoyl-[ACP] = (2E)-octadecenoyl-[ACP] + H2O [RHEA:41924]
  (2E)-hexenoyl-[ACP] + NADPH + H(+) = hexanoyl-[ACP] + NADP(+) [RHEA:41832]
  (2E)-hexadecenoyl-[ACP] + NADPH + H(+) = hexadecanoyl-[ACP] + NADP(+) [RHEA:41912]
  tetradecanoyl-[ACP] + H2O = tetradecanoate + holo-[ACP] + H(+) [RHEA:30123]
Member: very-long-chain (3R)-3-hydroxyacyl-CoA dehydratase (EC 4.2.1.134). Genes: Hacd2 (CG9267, Q8SYI0), Hacd1 (CG6746, Q9VKD2)
  a very-long-chain (3R)-3-hydroxyacyl-CoA = a very-long-chain (2E)-enoyl-CoA + H2O [RHEA:45812]
Other members. Genes: CG9267-RA (B5X0K2), v(2)k05816-RA (D1Z369), CG6746 (Q7K1I0)
